XMP biosynthesis via de novo pathway in Paenibacillus pini JCM 16418

Class: Purine metabolism. Proteins placed by automatic annotation (unreviewed entries).

Sub-pathway: XMP from IMP
Step 1 of 1: IMP dehydrogenase (EC 1.1.1.205). Genes: guaB (JCM16418_4630, W7YPM0)
  IMP + NAD(+) + H2O = XMP + NADH + H(+) [RHEA:11708]
